Carnitine biosynthesis in Eulacestoma nigropectus

Class: Amine and polyamine biosynthesis. Proteins placed by automatic annotation (unreviewed entries).

Member: trimethyllysine dioxygenase (EC 1.14.11.8). Genes: Tmlhe (EULNIG_R00533, A0A7K8D0Y7)
  N(6),N(6),N(6)-trimethyl-L-lysine + 2-oxoglutarate + O2 = (3S)-3-hydroxy-N(6),N(6),N(6)-trimethyl-L-lysine + succinate + CO2 [RHEA:14181]
